Organism: Daphoenositta chrysoptera. Proteins placed by automatic annotation (unreviewed entries).

Sub-pathway: L-asparagine from L-aspartate (L-Gln route)
Step 1 of 1: asparagine synthase (glutamine-hydrolyzing) (EC 6.3.5.4). Genes: Asns (DAPCHR_R13237, A0A7K6FK59)
  L-aspartate + L-glutamine + ATP + H2O = L-asparagine + L-glutamate + AMP + diphosphate + H(+) [RHEA:12228]

Pathway: L-asparagine biosynthesis (amino-acid biosynthesis) in Daphoenositta chrysoptera.
